EMBL GEMs Mycoplasma felifaucium ATCC 43428: Transport, extracellular
Organism: Mycoplasma felifaucium ATCC 43428
21 reactions and 2 genes.
The model file names no subsystems; reactions are grouped by the subsystem or pathway that their identifiers have in BiGG, VMH, KEGG or MetaCyc, so a group may be only a fragment of its pathway.

1. Acetaldehyde reversible transport
   Acetaldehyde [extracellular space] <-> Acetaldehyde [cytosol]
   Genes: none (spontaneous)

2. L-asparate transport via proton symport (3 H)
   L-Aspartate [extracellular space] + 3 H+ [extracellular space] -> L-Aspartate [cytosol] + 3 H+ [cytosol]

3. Butyrate transport via proton symport, reversible
   Butyrate (n-C4:0) [extracellular space] + H+ [extracellular space] <-> Butyrate (n-C4:0) [cytosol] + H+ [cytosol]

4. Benzoate transport (diffusion)
   Benzoate [extracellular space] <-> Benzoate [cytosol]
   Genes: none (spontaneous)

5. CO2 transporter via diffusion
   CO2 [extracellular space] <-> CO2 [cytosol]
   Genes: none (spontaneous)

6. Formate transport via diffusion
   Formate [extracellular space] <-> Formate [cytosol]

7. D glucosamine 6 phosphate reversible uniport
   D-Glucosamine 6-phosphate [extracellular space] <-> D-Glucosamine 6-phosphate [cytosol]

8. Glycolate transport via proton symport, reversible
   Glycolate [extracellular space] + H+ [extracellular space] <-> Glycolate [cytosol] + H+ [cytosol]

9. Glycerol transport via channel
   Glycerol [cytosol] <-> Glycerol [extracellular space]

10. H2O transport via diffusion
   H2O [extracellular space] <-> H2O [cytosol]
   Genes: none (spontaneous)

11. H2St
   Hydrogen sulfide [extracellular space] <-> Hydrogen sulfide [cytosol]
   Genes: none (spontaneous)

12. Potassium reversible transport  via proton symport
   H+ [extracellular space] + Potassium [extracellular space] -> H+ [cytosol] + Potassium [cytosol]
   Genes: WP_027335005.1

13. L lysine reversible transport via proton symport
   H+ [extracellular space] + L-Lysine [extracellular space] -> H+ [cytosol] + L-Lysine [cytosol]

14. L methionine reversible transport via proton symport
   H+ [extracellular space] + L-Methionine [extracellular space] <-> H+ [cytosol] + L-Methionine [cytosol]

15. Nicotinic acid transport
   Nicotinate [extracellular space] -> Nicotinate [cytosol]

16. Ammonia reversible transport
   Ammonium [extracellular space] <-> Ammonium [cytosol]
   Genes: none (spontaneous)

17. O2 transport  diffusion
   O2 [extracellular space] <-> O2 [cytosol]
   Genes: none (spontaneous)

18. Thiamine transport in via proton symport
   H+ [extracellular space] + Thiamin [extracellular space] -> H+ [cytosol] + Thiamin [cytosol]

19. Xanthine reversible transport
   Xanthine [extracellular space] <-> Xanthine [cytosol]

20. Ornithine transport via diffusion
   Ornithine [extracellular space] <-> Ornithine [cytosol]

21. Putrescine/ornithine antiporter
   Ornithine [cytosol] + Putrescine [extracellular space] <-> Putrescine [cytosol] + Ornithine [extracellular space]
   Genes: WP_027334793.1